Organism: Acidisarcina polymorpha SBC82, genome GCF_003330725.1 (Acidobacteriota); 8 of 12 orthologous groups of one pathway present.

- ribA, GTP cyclohydrolase II (COG0807; EC 3.5.4.25): ACPOL_RS00200 (WP_236657132.1, 403 aa), ACPOL_RS05540 (WP_114206175.1, 220 aa), ACPOL_RS18225 (WP_114208323.1, 219 aa)
- ArfB, 2-amino-5-formylamino-6-ribosylaminopyrimidin-4-one 5'-monophosphate deformylase (COG1402; EC 3.5.1.102): ACPOL_RS05190 (WP_114206114.1, 290 aa)
- RibD1, Diaminohydroxyphosphoribosylaminopyrimidine deaminase (COG0117; EC 3.5.4.26): ACPOL_RS20115 (WP_236656912.1, 402 aa)
- RibD2, 5-amino-6-(5-phosphoribosylamino)uracil reductase (COG1985; EC 1.1.1.193): ACPOL_RS20115 (WP_236656912.1, 402 aa)
- RibB, 3,4-dihydroxy-2-butanone 4-phosphate synthase (COG0108; EC 4.1.99.12): ACPOL_RS00200 (WP_236657132.1, 403 aa)
- RibE, 6,7-dimethyl-8-ribityllumazine synthase (COG0054; EC 2.5.1.78): ACPOL_RS27880 (WP_114209954.1, 287 aa)
- RibC, Riboflavin synthase (COG0307; EC 2.5.1.9): ACPOL_RS20110 (WP_114208637.1, 225 aa)
- RibF1, FAD synthase (COG0196; EC 2.7.7.2): ACPOL_RS00365 (WP_114205296.1, 330 aa)
Not found in this genome: gch3 (COG2429), RibCA (COG1731), RifK (COG1339), RibL (COG0615)

Pathway or system: Riboflavin/FAD biosynthesis.
